Organism: Phytophthora megakarya. Proteins placed by automatic annotation (unreviewed entries).

Sub-pathway: D-glyceraldehyde 3-phosphate and acetaldehyde from 2-deoxy-alpha-D-ribose 1-phosphate
Step 2 of 2: deoxyribose-phosphate aldolase (EC 4.1.2.4). Genes: PHMEG_00030059 (A0A225V216)
  2-deoxy-D-ribose 5-phosphate = D-glyceraldehyde 3-phosphate + acetaldehyde [RHEA:12821]

Pathway: 2-deoxy-D-ribose 1-phosphate degradation (carbohydrate degradation) in Phytophthora megakarya.
